Regulon: ORGLA12G0138000 targets (part 2 of 2)
Species: Oryza glaberrima
Database: PlantRegMap

Genes with the motif in their promoter, continued:
ORGLA01G0197400, ORGLA01G0199300, ORGLA01G0205000, ORGLA01G0205800, ORGLA01G0206000, ORGLA01G0208600, ORGLA01G0209500, ORGLA01G0217100, ORGLA01G0222500, ORGLA01G0222700, ORGLA01G0225700, ORGLA01G0226300, ORGLA01G0230100, ORGLA01G0232200, ORGLA01G0236000, ORGLA01G0236400, ORGLA01G0236500, ORGLA01G0239600, ORGLA01G0239800, ORGLA01G0241000, ORGLA01G0243200, ORGLA01G0243600, ORGLA01G0246300, ORGLA01G0247200, ORGLA01G0248300,
ORGLA01G0251200, ORGLA01G0251300, ORGLA01G0258400, ORGLA01G0262700, ORGLA01G0262800, ORGLA01G0263800, ORGLA01G0264200, ORGLA01G0267300, ORGLA01G0273800, ORGLA01G0273900, ORGLA01G0281400, ORGLA01G0282500, ORGLA01G0289400, ORGLA01G0290900, ORGLA01G0293200, ORGLA01G0299100, ORGLA01G0299300, ORGLA01G0302000, ORGLA01G0302200, ORGLA01G0305700, ORGLA01G0305800, ORGLA01G0310000, ORGLA01G0310200, ORGLA01G0311200, ORGLA01G0312100,
ORGLA01G0312900, ORGLA01G0314000, ORGLA01G0318800, ORGLA01G0318900, ORGLA01G0319400, ORGLA01G0321700, ORGLA01G0323100, ORGLA01G0324100, ORGLA01G0327400, ORGLA01G0330400, ORGLA01G0330800, ORGLA01G0331100, ORGLA01G0331400, ORGLA01G0334400, ORGLA01G0336800, ORGLA01G0336900, ORGLA01G0338700, ORGLA01G0340600, ORGLA01G0342700, ORGLA01G0346300, ORGLA01G0348200, ORGLA01G0348300, ORGLA01G0350600, ORGLA01G0353100, ORGLA01G0359000,
ORGLA01G0359100, ORGLA01G0369400, ORGLA01G0371600, ORGLA01G0382300, ORGLA01G0385100, ORGLA01G0386800, ORGLA01G0387800, ORGLA01G0387900, ORGLA01G0389300, ORGLA01G0392400, ORGLA01G0397800, ORGLA01G0398500, ORGLA01G0398900, ORGLA01G0399000, ORGLA01G0400100, ORGLA01G0402900, ORGLA01G0405300, ORGLA01G0408600, ORGLA01G0410900, ORGLA01G0412000, ORGLA01G0412600, ORGLA02G0001600, ORGLA02G0002900, ORGLA02G0004200, ORGLA02G0006000,
ORGLA02G0019200, ORGLA02G0021200, ORGLA02G0022500, ORGLA02G0026000, ORGLA02G0029200, ORGLA02G0029300, ORGLA02G0035800, ORGLA02G0041000, ORGLA02G0042900, ORGLA02G0046800, ORGLA02G0048500, ORGLA02G0052000, ORGLA02G0054100, ORGLA02G0060400, ORGLA02G0061800, ORGLA02G0063100, ORGLA02G0063200, ORGLA02G0069500, ORGLA02G0070000, ORGLA02G0073700, ORGLA02G0075900, ORGLA02G0076000, ORGLA02G0081300, ORGLA02G0082500, ORGLA02G0084000,
ORGLA02G0086600, ORGLA02G0088400, ORGLA02G0094400, ORGLA02G0099700, ORGLA02G0099900, ORGLA02G0100000, ORGLA02G0100400, ORGLA02G0101900, ORGLA02G0103300, ORGLA02G0105300, ORGLA02G0109500, ORGLA02G0112100, ORGLA02G0112500, ORGLA02G0115900, ORGLA02G0121300, ORGLA02G0123800, ORGLA02G0129000, ORGLA02G0129800, ORGLA02G0136300, ORGLA02G0142000, ORGLA02G0142900, ORGLA02G0143200, ORGLA02G0145200, ORGLA02G0145800, ORGLA02G0151500,
ORGLA02G0155800, ORGLA02G0157100, ORGLA02G0158700, ORGLA02G0159400, ORGLA02G0160300, ORGLA02G0162400, ORGLA02G0167500, ORGLA02G0170300, ORGLA02G0172400, ORGLA02G0173000, ORGLA02G0174600, ORGLA02G0179000, ORGLA02G0179400, ORGLA02G0179500, ORGLA02G0180300, ORGLA02G0186500, ORGLA02G0188100, ORGLA02G0192700, ORGLA02G0195200, ORGLA02G0196200, ORGLA02G0210700, ORGLA02G0210800, ORGLA02G0215400, ORGLA02G0215500, ORGLA02G0216200,
ORGLA02G0223200, ORGLA02G0223700, ORGLA02G0223800, ORGLA02G0227100, ORGLA02G0231900, ORGLA02G0235300, ORGLA02G0239800, ORGLA02G0242100, ORGLA02G0242200, ORGLA02G0244600, ORGLA02G0244900, ORGLA02G0245000, ORGLA02G0246800, ORGLA02G0250500, ORGLA02G0251600, ORGLA02G0257600, ORGLA02G0261400, ORGLA02G0277000, ORGLA02G0278100, ORGLA02G0278200, ORGLA02G0280100, ORGLA02G0290700, ORGLA02G0295300, ORGLA02G0297000, ORGLA02G0300900,
ORGLA02G0302200, ORGLA02G0306000, ORGLA02G0313700, ORGLA02G0315000, ORGLA02G0315100, ORGLA02G0318200, ORGLA02G0319200, ORGLA02G0322500, ORGLA02G0322900, ORGLA02G0324800, ORGLA02G0327900, ORGLA02G0331200, ORGLA02G0336300, ORGLA02G0336900, ORGLA02G0343600, ORGLA02G0356800, ORGLA02G0361000, ORGLA03G0001500, ORGLA03G0004200, ORGLA03G0004700, ORGLA03G0007000, ORGLA03G0012800, ORGLA03G0013300, ORGLA03G0016200, ORGLA03G0018600,
ORGLA03G0020400, ORGLA03G0026200, ORGLA03G0028400, ORGLA03G0030100, ORGLA03G0030600, ORGLA03G0032300, ORGLA03G0036200, ORGLA03G0039300, ORGLA03G0039400, ORGLA03G0041300, ORGLA03G0043400, ORGLA03G0043700, ORGLA03G0044300, ORGLA03G0051000, ORGLA03G0051400, ORGLA03G0052100, ORGLA03G0052600, ORGLA03G0053400, ORGLA03G0061500, ORGLA03G0063300, ORGLA03G0063800, ORGLA03G0064000, ORGLA03G0071100, ORGLA03G0076100, ORGLA03G0095100,
ORGLA03G0099700, ORGLA03G0106400, ORGLA03G0106500, ORGLA03G0107500, ORGLA03G0109300, ORGLA03G0110900, ORGLA03G0116800, ORGLA03G0118400, ORGLA03G0121600, ORGLA03G0121700, ORGLA03G0122500, ORGLA03G0124200, ORGLA03G0129000, ORGLA03G0129400, ORGLA03G0129900, ORGLA03G0130900, ORGLA03G0134600, ORGLA03G0134700, ORGLA03G0135800, ORGLA03G0138200, ORGLA03G0138600, ORGLA03G0140800, ORGLA03G0142800, ORGLA03G0142900, ORGLA03G0143200,
ORGLA03G0145000, ORGLA03G0146600, ORGLA03G0150700, ORGLA03G0151100, ORGLA03G0154200, ORGLA03G0155200, ORGLA03G0155900, ORGLA03G0159100, ORGLA03G0159600, ORGLA03G0161300, ORGLA03G0162600, ORGLA03G0166300, ORGLA03G0170200, ORGLA03G0175200, ORGLA03G0179700, ORGLA03G0179800, ORGLA03G0180300, ORGLA03G0183300, ORGLA03G0190600, ORGLA03G0193300, ORGLA03G0194300, ORGLA03G0197900, ORGLA03G0198000, ORGLA03G0200400, ORGLA03G0201200,
ORGLA03G0208400, ORGLA03G0213100, ORGLA03G0213500, ORGLA03G0214000, ORGLA03G0215200, ORGLA03G0216900, ORGLA03G0220000, ORGLA03G0222600, ORGLA03G0222700, ORGLA03G0225100, ORGLA03G0227300, ORGLA03G0229200, ORGLA03G0230100, ORGLA03G0232200, ORGLA03G0232300, ORGLA03G0233700, ORGLA03G0239600, ORGLA03G0241700, ORGLA03G0243200, ORGLA03G0243800, ORGLA03G0245700, ORGLA03G0249400, ORGLA03G0249700, ORGLA03G0257000, ORGLA03G0259900,
ORGLA03G0262500, ORGLA03G0263100, ORGLA03G0270200, ORGLA03G0274000, ORGLA03G0274500, ORGLA03G0280200, ORGLA03G0281000, ORGLA03G0287200, ORGLA03G0289100, ORGLA03G0290600, ORGLA03G0303000, ORGLA03G0306600, ORGLA03G0309200, ORGLA03G0314200, ORGLA03G0317000, ORGLA03G0317100, ORGLA03G0317500, ORGLA03G0317700, ORGLA03G0317800, ORGLA03G0318600, ORGLA03G0319500, ORGLA03G0328500, ORGLA03G0330700, ORGLA03G0333200, ORGLA03G0334800,
ORGLA03G0335300, ORGLA03G0339000, ORGLA03G0342600, ORGLA03G0352700, ORGLA03G0355400, ORGLA03G0355700, ORGLA03G0356500, ORGLA03G0356600, ORGLA03G0356800, ORGLA03G0356900, ORGLA03G0357100, ORGLA03G0360200, ORGLA03G0362500, ORGLA03G0365600, ORGLA03G0366300, ORGLA03G0366400, ORGLA03G0368100, ORGLA03G0368900, ORGLA03G0370900, ORGLA03G0375800, ORGLA03G0376500, ORGLA03G0377700, ORGLA03G0378900, ORGLA03G0380900, ORGLA03G0381000,
ORGLA03G0381100, ORGLA03G0392800, ORGLA03G0403800, ORGLA03G0404900, ORGLA03G0406200, ORGLA03G0408600, ORGLA03G0408800, ORGLA03G0409800, ORGLA03G0410500, ORGLA03G0412000, ORGLA04G0005400, ORGLA04G0011200, ORGLA04G0013700, ORGLA04G0014700, ORGLA04G0015800, ORGLA04G0025300, ORGLA04G0032200, ORGLA04G0034300, ORGLA04G0036100, ORGLA04G0037800, ORGLA04G0039300, ORGLA04G0042200, ORGLA04G0043100, ORGLA04G0046300, ORGLA04G0051000,
ORGLA04G0056900, ORGLA04G0058000, ORGLA04G0060000, ORGLA04G0063700, ORGLA04G0065500, ORGLA04G0067800, ORGLA04G0074500, ORGLA04G0083400, ORGLA04G0086300, ORGLA04G0088600, ORGLA04G0089500, ORGLA04G0089600, ORGLA04G0089700, ORGLA04G0098000, ORGLA04G0099000, ORGLA04G0100400, ORGLA04G0100800, ORGLA04G0109700, ORGLA04G0109900, ORGLA04G0110400, ORGLA04G0111000, ORGLA04G0112500, ORGLA04G0112600, ORGLA04G0125400, ORGLA04G0127100,
ORGLA04G0133400, ORGLA04G0135300, ORGLA04G0135400, ORGLA04G0137800, ORGLA04G0145900, ORGLA04G0148200, ORGLA04G0149200, ORGLA04G0156400, ORGLA04G0162600, ORGLA04G0163100, ORGLA04G0169400, ORGLA04G0170200, ORGLA04G0172100, ORGLA04G0172200, ORGLA04G0172800, ORGLA04G0174900, ORGLA04G0179000, ORGLA04G0184200, ORGLA04G0184500, ORGLA04G0190400, ORGLA04G0192200, ORGLA04G0193600, ORGLA04G0196700, ORGLA04G0196800, ORGLA04G0199000,
ORGLA04G0199800, ORGLA04G0206000, ORGLA04G0211000, ORGLA04G0211100, ORGLA04G0211400, ORGLA04G0213100, ORGLA04G0217600, ORGLA04G0217700, ORGLA04G0218500, ORGLA04G0219700, ORGLA04G0223200, ORGLA04G0228000, ORGLA04G0230600, ORGLA04G0230700, ORGLA04G0235800, ORGLA04G0235900, ORGLA04G0240100, ORGLA04G0253800, ORGLA04G0253900, ORGLA04G0257600, ORGLA04G0257800, ORGLA04G0260400, ORGLA04G0261900, ORGLA04G0268700, ORGLA04G0269300,
ORGLA04G0277900, ORGLA04G0278100, ORGLA05G0007700, ORGLA05G0008500, ORGLA05G0010500, ORGLA05G0013000, ORGLA05G0013700, ORGLA05G0015300, ORGLA05G0017900, ORGLA05G0020100, ORGLA05G0023900, ORGLA05G0025900, ORGLA05G0028300, ORGLA05G0029200, ORGLA05G0030700, ORGLA05G0032800, ORGLA05G0034000, ORGLA05G0036200, ORGLA05G0036700, ORGLA05G0037000, ORGLA05G0039700, ORGLA05G0039800, ORGLA05G0040600, ORGLA05G0041300, ORGLA05G0041900,
ORGLA05G0044300, ORGLA05G0044400, ORGLA05G0055100, ORGLA05G0060600, ORGLA05G0060800, ORGLA05G0064900, ORGLA05G0065800, ORGLA05G0068000, ORGLA05G0068900, ORGLA05G0071700, ORGLA05G0073100, ORGLA05G0073900, ORGLA05G0081700, ORGLA05G0083900, ORGLA05G0084400, ORGLA05G0084900, ORGLA05G0086200, ORGLA05G0091200, ORGLA05G0100500, ORGLA05G0101600, ORGLA05G0104000, ORGLA05G0104300, ORGLA05G0106700, ORGLA05G0107800, ORGLA05G0108000,
ORGLA05G0110200, ORGLA05G0111500, ORGLA05G0115200, ORGLA05G0115500, ORGLA05G0116400, ORGLA05G0118600, ORGLA05G0123700, ORGLA05G0127200, ORGLA05G0130300, ORGLA05G0138600, ORGLA05G0140400, ORGLA05G0141500, ORGLA05G0144600, ORGLA05G0146900, ORGLA05G0147500, ORGLA05G0147800, ORGLA05G0148000, ORGLA05G0161300, ORGLA05G0163200, ORGLA05G0166900, ORGLA05G0168200, ORGLA05G0168800, ORGLA05G0173100, ORGLA05G0173600, ORGLA05G0173700,
ORGLA05G0174000, ORGLA05G0178700, ORGLA05G0179000, ORGLA05G0181000, ORGLA05G0182700, ORGLA05G0184400, ORGLA05G0192500, ORGLA05G0193100, ORGLA05G0193200, ORGLA05G0198200, ORGLA05G0198800, ORGLA05G0203100, ORGLA05G0205300, ORGLA05G0212000, ORGLA05G0214800, ORGLA05G0216300, ORGLA05G0217100, ORGLA05G0219300, ORGLA05G0220800, ORGLA05G0223900, ORGLA05G0224200, ORGLA05G0225000, ORGLA05G0227400, ORGLA05G0229400, ORGLA05G0231500,
ORGLA05G0233600, ORGLA05G0234900, ORGLA06G0001500, ORGLA06G0002200, ORGLA06G0005500, ORGLA06G0008800, ORGLA06G0009500, ORGLA06G0010400, ORGLA06G0010700, ORGLA06G0011100, ORGLA06G0013600, ORGLA06G0014400, ORGLA06G0015800, ORGLA06G0016800, ORGLA06G0019300, ORGLA06G0021000, ORGLA06G0021500, ORGLA06G0022700, ORGLA06G0023300, ORGLA06G0023500, ORGLA06G0024200, ORGLA06G0024300, ORGLA06G0025100, ORGLA06G0026700, ORGLA06G0037200,
ORGLA06G0037400, ORGLA06G0043800, ORGLA06G0050700, ORGLA06G0052000, ORGLA06G0052400, ORGLA06G0056600, ORGLA06G0057400, ORGLA06G0059400, ORGLA06G0059800, ORGLA06G0062500, ORGLA06G0064800, ORGLA06G0066200, ORGLA06G0066600, ORGLA06G0067800, ORGLA06G0070300, ORGLA06G0070600, ORGLA06G0071200, ORGLA06G0071600, ORGLA06G0074200, ORGLA06G0075900, ORGLA06G0081000, ORGLA06G0086500, ORGLA06G0087200, ORGLA06G0088800, ORGLA06G0089400,
ORGLA06G0089900, ORGLA06G0090200, ORGLA06G0093600, ORGLA06G0093800, ORGLA06G0097200, ORGLA06G0097700, ORGLA06G0100900, ORGLA06G0105600, ORGLA06G0105700, ORGLA06G0110400, ORGLA06G0111600, ORGLA06G0112500, ORGLA06G0119300, ORGLA06G0122400, ORGLA06G0127300, ORGLA06G0127700, ORGLA06G0128300, ORGLA06G0130800, ORGLA06G0140700, ORGLA06G0144800, ORGLA06G0144900, ORGLA06G0151200, ORGLA06G0152300, ORGLA06G0156500, ORGLA06G0156600,
ORGLA06G0157200, ORGLA06G0157300, ORGLA06G0162000, ORGLA06G0164000, ORGLA06G0165300, ORGLA06G0166900, ORGLA06G0169700, ORGLA06G0173400, ORGLA06G0174200, ORGLA06G0178000, ORGLA06G0180000, ORGLA06G0182200, ORGLA06G0182300, ORGLA06G0182400, ORGLA06G0182500, ORGLA06G0183200, ORGLA06G0185400, ORGLA06G0190200, ORGLA06G0192400, ORGLA06G0193100, ORGLA06G0194700, ORGLA06G0195400, ORGLA06G0195500, ORGLA06G0199100, ORGLA06G0202100,
ORGLA06G0202600, ORGLA06G0202700, ORGLA06G0202800, ORGLA06G0203200, ORGLA06G0204000, ORGLA06G0205400, ORGLA06G0208500, ORGLA06G0208600, ORGLA06G0210300, ORGLA06G0211100, ORGLA06G0213500, ORGLA06G0214100, ORGLA06G0214300, ORGLA06G0215900, ORGLA06G0216900, ORGLA06G0217900, ORGLA06G0228200, ORGLA06G0228300, ORGLA06G0228500, ORGLA06G0229400, ORGLA06G0231200, ORGLA06G0235000, ORGLA06G0236600, ORGLA06G0237000, ORGLA06G0246100,
ORGLA06G0247300, ORGLA06G0250100, ORGLA06G0251000, ORGLA06G0251700, ORGLA06G0254800, ORGLA06G0265500, ORGLA06G0272500, ORGLA06G0273600, ORGLA06G0273900, ORGLA06G0275500, ORGLA06G0275900, ORGLA06G0276200, ORGLA06G0277600, ORGLA06G0278900, ORGLA06G0281600, ORGLA06G0281900, ORGLA06G0282000, ORGLA06G0285800, ORGLA06G0286100, ORGLA06G0288100, ORGLA06G0289600, ORGLA06G0290100, ORGLA06G0290400, ORGLA06G0292400, ORGLA07G0006200,
ORGLA07G0008700, ORGLA07G0009400, ORGLA07G0010500, ORGLA07G0011900, ORGLA07G0015600, ORGLA07G0021200, ORGLA07G0023500, ORGLA07G0027200, ORGLA07G0028400, ORGLA07G0029800, ORGLA07G0032700, ORGLA07G0032800, ORGLA07G0033600, ORGLA07G0036000, ORGLA07G0036400, ORGLA07G0036500, ORGLA07G0037000, ORGLA07G0037500, ORGLA07G0037600, ORGLA07G0038600, ORGLA07G0038900, ORGLA07G0039600, ORGLA07G0041300, ORGLA07G0043500, ORGLA07G0043800,
ORGLA07G0044000, ORGLA07G0045900, ORGLA07G0048000, ORGLA07G0049600, ORGLA07G0050300, ORGLA07G0052100, ORGLA07G0052900, ORGLA07G0056000, ORGLA07G0056300, ORGLA07G0059800, ORGLA07G0059900, ORGLA07G0060100, ORGLA07G0063100, ORGLA07G0065600, ORGLA07G0066500, ORGLA07G0067200, ORGLA07G0067800, ORGLA07G0068600, ORGLA07G0069200, ORGLA07G0073800, ORGLA07G0079800, ORGLA07G0083100, ORGLA07G0084800, ORGLA07G0087100, ORGLA07G0089800,
ORGLA07G0093300, ORGLA07G0094200, ORGLA07G0095200, ORGLA07G0099900, ORGLA07G0102000, ORGLA07G0103100, ORGLA07G0103300, ORGLA07G0103600, ORGLA07G0104300, ORGLA07G0106300, ORGLA07G0107700, ORGLA07G0109900, ORGLA07G0110700, ORGLA07G0112900, ORGLA07G0113500, ORGLA07G0113700, ORGLA07G0114200, ORGLA07G0116800, ORGLA07G0118200, ORGLA07G0122800, ORGLA07G0127300, ORGLA07G0129300, ORGLA07G0137100, ORGLA07G0138700, ORGLA07G0142400,
ORGLA07G0145600, ORGLA07G0151400, ORGLA07G0152500, ORGLA07G0154300, ORGLA07G0154700, ORGLA07G0157400, ORGLA07G0157600, ORGLA07G0161300, ORGLA07G0162200, ORGLA07G0163600, ORGLA07G0164000, ORGLA07G0165000, ORGLA07G0165600, ORGLA07G0166600, ORGLA07G0167900, ORGLA07G0171000, ORGLA07G0175300, ORGLA07G0176100, ORGLA07G0176200, ORGLA07G0176400, ORGLA07G0179400, ORGLA07G0180300, ORGLA07G0181500, ORGLA07G0181600, ORGLA07G0189500,
ORGLA07G0195400, ORGLA07G0195600, ORGLA07G0201000, ORGLA07G0202800, ORGLA07G0203400, ORGLA07G0203800, ORGLA07G0204600, ORGLA07G0206500, ORGLA07G0207300, ORGLA07G0207400, ORGLA07G0215600, ORGLA07G0218700, ORGLA07G0222500, ORGLA07G0227800, ORGLA07G0233100, ORGLA07G0250800, ORGLA07G0253800, ORGLA07G0254700, ORGLA07G0254900, ORGLA07G0256600, ORGLA07G0258800, ORGLA07G0263100, ORGLA07G0263300, ORGLA07G0264300, ORGLA07G0266100,
ORGLA08G0007500, ORGLA08G0007600, ORGLA08G0011300, ORGLA08G0014400, ORGLA08G0018000, ORGLA08G0019100, ORGLA08G0019200, ORGLA08G0020900, ORGLA08G0026700, ORGLA08G0031600, ORGLA08G0031900, ORGLA08G0032200, ORGLA08G0035700, ORGLA08G0037500, ORGLA08G0039300, ORGLA08G0043100, ORGLA08G0047800, ORGLA08G0049400, ORGLA08G0051200, ORGLA08G0051600, ORGLA08G0053200, ORGLA08G0053900, ORGLA08G0054500, ORGLA08G0061200, ORGLA08G0062600,
ORGLA08G0067000, ORGLA08G0070200, ORGLA08G0070700, ORGLA08G0071400, ORGLA08G0073400, ORGLA08G0076200, ORGLA08G0078400, ORGLA08G0078900, ORGLA08G0081400, ORGLA08G0085900, ORGLA08G0087300, ORGLA08G0094500, ORGLA08G0095900, ORGLA08G0101200, ORGLA08G0101300, ORGLA08G0102400, ORGLA08G0105000, ORGLA08G0113700, ORGLA08G0114500, ORGLA08G0116900, ORGLA08G0119300, ORGLA08G0119600, ORGLA08G0120900, ORGLA08G0123400, ORGLA08G0124300,
ORGLA08G0124700, ORGLA08G0127300, ORGLA08G0128500, ORGLA08G0132900, ORGLA08G0133000, ORGLA08G0133200, ORGLA08G0133300, ORGLA08G0139900, ORGLA08G0140100, ORGLA08G0143600, ORGLA08G0144600, ORGLA08G0151300, ORGLA08G0151400, ORGLA08G0154200, ORGLA08G0154800, ORGLA08G0155000, ORGLA08G0158400, ORGLA08G0159200, ORGLA08G0161500, ORGLA08G0162700, ORGLA08G0163100, ORGLA08G0164500, ORGLA08G0165000, ORGLA08G0166000, ORGLA08G0167500,
ORGLA08G0167700, ORGLA08G0168100, ORGLA08G0171900, ORGLA08G0176000, ORGLA08G0176900, ORGLA08G0180800, ORGLA08G0181500, ORGLA08G0181800, ORGLA08G0183400, ORGLA08G0184300, ORGLA08G0185300, ORGLA08G0186700, ORGLA08G0186800, ORGLA08G0196500, ORGLA08G0209400, ORGLA08G0212000, ORGLA08G0212200, ORGLA08G0212800, ORGLA08G0216100, ORGLA08G0216900, ORGLA08G0217100, ORGLA08G0218700, ORGLA08G0220000, ORGLA08G0222100, ORGLA08G0229800,
ORGLA08G0237100, ORGLA09G0003300, ORGLA09G0003800, ORGLA09G0010700, ORGLA09G0012700, ORGLA09G0019200, ORGLA09G0021900, ORGLA09G0024800, ORGLA09G0026000, ORGLA09G0028600, ORGLA09G0029100, ORGLA09G0030600, ORGLA09G0031200, ORGLA09G0032800, ORGLA09G0040100, ORGLA09G0041000, ORGLA09G0050000, ORGLA09G0050200, ORGLA09G0050900, ORGLA09G0055600, ORGLA09G0057000, ORGLA09G0057300, ORGLA09G0061100, ORGLA09G0062200, ORGLA09G0070400,
ORGLA09G0071600, ORGLA09G0071700, ORGLA09G0072700, ORGLA09G0074400, ORGLA09G0074800, ORGLA09G0081700, ORGLA09G0087100, ORGLA09G0087900, ORGLA09G0092700, ORGLA09G0093500, ORGLA09G0095500, ORGLA09G0097100, ORGLA09G0098000, ORGLA09G0101400, ORGLA09G0105700, ORGLA09G0106500, ORGLA09G0108300, ORGLA09G0108600, ORGLA09G0110000, ORGLA09G0111000, ORGLA09G0111100, ORGLA09G0111500, ORGLA09G0118400, ORGLA09G0121800, ORGLA09G0123800,
ORGLA09G0124900, ORGLA09G0126100, ORGLA09G0127000, ORGLA09G0133500, ORGLA09G0134200, ORGLA09G0136100, ORGLA09G0139100, ORGLA09G0140300, ORGLA09G0144600, ORGLA09G0150800, ORGLA09G0151900, ORGLA09G0154500, ORGLA09G0164400, ORGLA09G0164600, ORGLA09G0166900, ORGLA09G0167000, ORGLA09G0168500, ORGLA09G0168600, ORGLA09G0170800, ORGLA09G0173400, ORGLA09G0179900, ORGLA09G0182500, ORGLA09G0182800, ORGLA09G0182900, ORGLA10G0001000,
ORGLA10G0003500, ORGLA10G0007000, ORGLA10G0008900, ORGLA10G0016900, ORGLA10G0019400, ORGLA10G0022000, ORGLA10G0025100, ORGLA10G0027700, ORGLA10G0027800, ORGLA10G0028500, ORGLA10G0030700, ORGLA10G0038600, ORGLA10G0046000, ORGLA10G0048000, ORGLA10G0050700, ORGLA10G0050900, ORGLA10G0051300, ORGLA10G0051600, ORGLA10G0054800, ORGLA10G0059200, ORGLA10G0061000, ORGLA10G0061600, ORGLA10G0063300, ORGLA10G0068500, ORGLA10G0068900,
ORGLA10G0069700, ORGLA10G0072200, ORGLA10G0073500, ORGLA10G0073900, ORGLA10G0077900, ORGLA10G0078400, ORGLA10G0084200, ORGLA10G0087400, ORGLA10G0093100, ORGLA10G0095600, ORGLA10G0100900, ORGLA10G0102000, ORGLA10G0107500, ORGLA10G0108500, ORGLA10G0109500, ORGLA10G0110800, ORGLA10G0113400, ORGLA10G0117400, ORGLA10G0121500, ORGLA10G0121800, ORGLA10G0126500, ORGLA10G0129600, ORGLA10G0129700, ORGLA10G0131400, ORGLA10G0131500,
ORGLA10G0134400, ORGLA10G0135700, ORGLA10G0138100, ORGLA10G0139400, ORGLA10G0144200, ORGLA10G0145200, ORGLA10G0145300, ORGLA10G0145400, ORGLA10G0150600, ORGLA10G0150700, ORGLA10G0162200, ORGLA10G0163200, ORGLA10G0164600, ORGLA10G0165000, ORGLA10G0165700, ORGLA11G0000700, ORGLA11G0001000, ORGLA11G0001200, ORGLA11G0001500, ORGLA11G0001900, ORGLA11G0002800, ORGLA11G0004700, ORGLA11G0007600, ORGLA11G0009800, ORGLA11G0012100,
ORGLA11G0013000, ORGLA11G0013500, ORGLA11G0018000, ORGLA11G0018600, ORGLA11G0018700, ORGLA11G0022400, ORGLA11G0023400, ORGLA11G0024200, ORGLA11G0030100, ORGLA11G0030400, ORGLA11G0033200, ORGLA11G0034500, ORGLA11G0039600, ORGLA11G0041900, ORGLA11G0044300, ORGLA11G0046000, ORGLA11G0048300, ORGLA11G0052200, ORGLA11G0054000, ORGLA11G0056300, ORGLA11G0067600, ORGLA11G0069900, ORGLA11G0070100, ORGLA11G0070500, ORGLA11G0071700,
ORGLA11G0074700, ORGLA11G0076400, ORGLA11G0079400, ORGLA11G0080500, ORGLA11G0082300, ORGLA11G0085600, ORGLA11G0085800, ORGLA11G0091100, ORGLA11G0092100, ORGLA11G0093800, ORGLA11G0094600, ORGLA11G0108000, ORGLA11G0122200, ORGLA11G0123900, ORGLA11G0128900, ORGLA11G0130000, ORGLA11G0133000, ORGLA11G0133300, ORGLA11G0135200, ORGLA11G0138900, ORGLA11G0139000, ORGLA11G0140100, ORGLA11G0146600, ORGLA11G0146800, ORGLA11G0147200,
ORGLA11G0147400, ORGLA11G0150300, ORGLA11G0151000, ORGLA11G0153100, ORGLA11G0153600, ORGLA11G0153800, ORGLA11G0157600, ORGLA11G0157800, ORGLA11G0158600, ORGLA11G0160600, ORGLA11G0160900, ORGLA11G0161000, ORGLA11G0161300, ORGLA11G0162400, ORGLA11G0164900, ORGLA11G0177100, ORGLA11G0177800, ORGLA11G0181900, ORGLA11G0183600, ORGLA11G0183800, ORGLA11G0185500, ORGLA11G0189500, ORGLA11G0190100, ORGLA11G0200000, ORGLA11G0206500,
ORGLA11G0207600, ORGLA11G0215600, ORGLA11G0220300, ORGLA11G0221600, ORGLA11G0222100, ORGLA11G0222400, ORGLA11G0222800, ORGLA12G0004800, ORGLA12G0006700, ORGLA12G0006800, ORGLA12G0007400, ORGLA12G0008600, ORGLA12G0009900, ORGLA12G0011500, ORGLA12G0016200, ORGLA12G0017200, ORGLA12G0020800, ORGLA12G0021100, ORGLA12G0023300, ORGLA12G0025200, ORGLA12G0033200, ORGLA12G0034100, ORGLA12G0034500, ORGLA12G0035200, ORGLA12G0035600,
ORGLA12G0035800, ORGLA12G0037000, ORGLA12G0039300, ORGLA12G0042600, ORGLA12G0044800, ORGLA12G0046300, ORGLA12G0047900, ORGLA12G0048500, ORGLA12G0049400, ORGLA12G0050800, ORGLA12G0055400, ORGLA12G0057600, ORGLA12G0058200, ORGLA12G0059300, ORGLA12G0061800, ORGLA12G0062400, ORGLA12G0062700, ORGLA12G0063200, ORGLA12G0063300, ORGLA12G0064200, ORGLA12G0073800, ORGLA12G0075600, ORGLA12G0076000, ORGLA12G0076300, ORGLA12G0079500,
ORGLA12G0080000, ORGLA12G0082900, ORGLA12G0084000, ORGLA12G0086900, ORGLA12G0090200, ORGLA12G0090800, ORGLA12G0091700, ORGLA12G0091800, ORGLA12G0096700, ORGLA12G0098900, ORGLA12G0103000, ORGLA12G0104200, ORGLA12G0104600, ORGLA12G0106300, ORGLA12G0110100, ORGLA12G0110800, ORGLA12G0112000, ORGLA12G0113300, ORGLA12G0113800, ORGLA12G0116900, ORGLA12G0118600, ORGLA12G0119400, ORGLA12G0122800, ORGLA12G0124400, ORGLA12G0124500,
ORGLA12G0125500, ORGLA12G0126100, ORGLA12G0127100, ORGLA12G0127800, ORGLA12G0127900, ORGLA12G0128500, ORGLA12G0130600, ORGLA12G0131700, ORGLA12G0135100, ORGLA12G0136100, ORGLA12G0137500, ORGLA12G0139400, ORGLA12G0139500, ORGLA12G0139600, ORGLA12G0141800, ORGLA12G0142200, ORGLA12G0145800, ORGLA12G0146800, ORGLA12G0149300, ORGLA12G0149700, ORGLA12G0153200, ORGLA12G0154700, ORGLA12G0154800, ORGLA12G0158700, ORGLA12G0158800,
ORGLA12G0159800, ORGLA12G0160200, ORGLA12G0164800, ORGLA12G0167600, ORGLA12G0167800, ORGLA12G0168500, ORGLA12G0169700, ORGLA12G0171700, ORGLA12G0180800, ORGLA12G0182200, ORGLA12G0186900, ORGLA12G0190600, ORGLA12G0190900, ORGLA12G0192300, ORGLA12G0197100, ORGLA12G0197200, ORGLA12G0199400, ORGLA12G0200500, ORGLA12G0204900, ORGLA12G0205900, ORGLA12G0206200, PFP-ALPHA
